Protein translocation > mitochondrion > inner mitochondrion membrane TIM translocation system > component Tim17
Prasinoderma coloniale, MapMan bin assignment (PLAZA 5.0)

Identifier: 23.2.3.4
Parent bin: Protein translocation > mitochondrion > inner mitochondrion membrane TIM translocation system

Genes assigned to this bin (1):
- PRCOL_00002095
